EMBL GEMs Isoptericola variabilis JZ7: Exchange and demand reactions
Organism: Isoptericola variabilis JZ7
145 reactions.

Boundary reactions, extracellular space, both ways: D-Glucose; H2O; 2-Dehydro-D-gluconate; H+; 2-Phosphoglycolate; L-Leucine; 3'-AMP; 3'-cmp; 3'-GMP; L-alanine-D-glutamate-meso-2,6-diaminoheptanedioate; 3'-UMP; 4-Aminobenzoate; L-Alanine; Chloride; L-Arabinose; L Arabinitol; 4-Aminobutanoate; Acetaldehyde; N-Acetyl-D-glucosamine; Acetate; Choline; Phosphate; O-Acetyl-L-serine; Acetyl-cystine-bimane; Ammonium; Adenine; 2-Oxoglutarate; D-Alanyl-D-alanine; L-Asparagine; D-Alanine; L-Glutamine; Glycine; L-Arginine; Cys-Gly; Maltose; Amylose (n=300 repeat units, alpha-1,4-glc); N-Acetyl-D-glucosamine(anhydrous)N-Acetylmuramic acid; D Arabinose; Fe3+; L-Lysine; Ornithine; Arsenite; Arsenate; Potassium; L-Proline; Beta-Alanine; Cellobiose; Methanol; Bimane; Butanol; Butanesulfonate; Butyrate (n-C4:0); Benzoate; Calcium; 1,5-Diaminopentane; Cellulose (n=6 repeating units); Cellulose (n=4 repeating units); Choline sulfate; Magnesium; Mn2+; Co2+; Zinc; Succinate; Formate; Cold adapted KDO(2)-lipid (A); Oxalate; CO2; Cytosine; Cu2+; O2; L-Glutamate; D-Lactate; Deoxyribose; D-Serine; Ethanolamine; Ethanesulfonate; Ethanol; H2; Fe2+; Folate; D-Galactose; D-Galactarate; Reduced glutathione; D-Glucuronate; Beta-1,3/1,4-glucan (Barley, n=6, Glc beta1->3,4 Glc); Beta-1,3/1,4-glucan (Barley, n=4, Glc beta1->3,4 Glc); Glycerol 3-phosphate; Glycine betaine; Glycogen (n=1500 repeat units) (glc alpha 1,4/6 glc); Glycerol; Guanine; Hydrogen sulfide; Protoheme; L-Histidine; 4-Hydroxyphenylacetate; Hypoxanthine; Taurine; L-Isoleucine; Myo-Inositol; Isethionic acid; Alpha L Arabinan; Lactose; L-Lactate; Laminaribiose; Maltoheptaose; Mannobiose (beta-1,4); Mannotriose (beta-1,4); Mannotetraose; L-Methionine; Undecaprenyl-diphospho-N-acetylmuramoyl-(N-acetylglucosamine)-L-ala-D-glu-meso-2,6-diaminopimeloyl-D-ala-D-ala; Methanesulfonate; NMN; Nitrite; UMP; Nitrate; Uridine; Oxaloacetate; Undecaprenyl diphosphate galactose-rhamnose-mannose-abequose-acetyl; Phthiocerol dimycocerosate A (Mtb); (R)-Pantothenate; Propionate (n-C3:0); Putrescine; Pyruvate; Sulfate; L-Valine; Raffinose; D-Ribose; L-Rhamnose; Salmochelin-S4-Fe-III; Salmochelin-S4; D-Sorbitol; Shikimate; Sulfoacetate; L-tartrate; Thiamin; Toluene; Trehalose; Uracil; Xylan (12 backbone units, 3 glcur side chain); Xylan (4 backbone units, 1 glcur side chain); Xylan (8 backbone units, 2 glcur side chain); Xylotriose; D-Xylose; Xylobiose.
Boundary reactions, cytosol, leaves the system: Siroheme.